Organism: Blautia faecicola. Proteins placed by automatic annotation (unreviewed entries).

Sub-pathway: XMP from xanthine
Step 1 of 1: xanthine phosphoribosyltransferase (EC 2.4.2.22). Genes: xpt (ETP43_11180, A0A4Q1RJ63)
  XMP + diphosphate = xanthine + 5-phospho-alpha-D-ribose 1-diphosphate [RHEA:10800]

Pathway: XMP biosynthesis via salvage pathway (purine metabolism) in Blautia faecicola.
